Organism: Tomitella fengzijianii HY188, genome GCF_007559025.1 (Actinomycetota); 17 of 20 orthologous groups of one pathway present.

- PurF, Glutamine phosphoribosylpyrophosphate amidotransferase (COG0034; EC 2.4.2.14): FO059_RS05255 (WP_143910459.1, 545 aa)
- PurD, Phosphoribosylamine-glycine ligase (COG0151; EC 6.3.4.13): FO059_RS05160 (WP_143906934.1, 423 aa)
- PurN, Folate-dependent phosphoribosylglycinamide formyltransferase (COG0299; EC 2.1.2.2): FO059_RS06360 (WP_143907301.1, 200 aa)
- PurU, Formyltetrahydrofolate hydrolase (COG0788; EC 3.5.1.10): FO059_RS14345 (WP_143909678.1, 302 aa)
- PurL1, Phosphoribosylformylglycinamidine (FGAM) synthase, synthetase domain (COG0046; EC 6.3.5.3): FO059_RS05235 (WP_143910458.1, 771 aa)
- PurL2, Phosphoribosylformylglycinamidine (FGAM) synthase, glutamine amidotransferase domain (COG0047; EC 6.3.5.3): FO059_RS05215 (WP_143906954.1, 226 aa)
- PurS, Phosphoribosylformylglycinamidine (FGAM) synthase, PurS subunit (COG1828; EC 6.3.5.3): FO059_RS05210 (WP_143906952.1, 80 aa)
- PurM, Phosphoribosylaminoimidazole (AIR) synthetase (COG0150; EC 6.3.3.1): FO059_RS05260 (WP_143906962.1, 366 aa)
- PurK, Phosphoribosylaminoimidazole carboxylase (NCAIR synthetase) (COG0026; EC 6.3.4.18): FO059_RS04755 (WP_268892876.1, 427 aa)
- PurE, Phosphoribosylcarboxyaminoimidazole (NCAIR) mutase (COG0041; EC 5.4.99.18): FO059_RS04760 (WP_143906807.1, 180 aa)
- PurC, Phosphoribosylaminoimidazole-succinocarboxamide (SAICAR) synthase (COG0152; EC 6.3.2.6): FO059_RS05180 (WP_143906940.1, 296 aa)
- PurB, Adenylosuccinate lyase (COG0015; EC 4.3.2.2): FO059_RS05175 (WP_143910455.1, 469 aa)
- PurH, Phosphoribosylaminoimidazolecarboxamide formyltransferase (AICAR transformylase) (COG0138; EC 2.1.2.3): FO059_RS06365 (WP_143910501.1, 528 aa)
- PurA, Adenylosuccinate synthase (COG0104; EC 6.3.4.4): FO059_RS15160 (WP_143909820.1, 429 aa)
- GuaB, IMP dehydrogenase/GMP reductase (COG0516; EC 1.1.1.205): FO059_RS04170 (WP_143906623.1, 516 aa), FO059_RS04175 (WP_143906625.1, 379 aa), FO059_RS08310 (WP_143910579.1, 471 aa)
- GuaA1, GMP synthase, glutamine amidotransferase domain (COG0518; EC 6.3.5.2): FO059_RS04245 (WP_143910421.1, 521 aa)
- GuaA2, GMP synthase, PP-ATPase domain/subunit (COG0519; EC 6.3.5.2): FO059_RS04245 (WP_143910421.1, 521 aa)
Not found in this genome: PurT (COG0027), PurP (COG1759), PurO (COG3363)

Pathway or system: Purine biosynthesis.
